Organism: Actinidia chinensis
Source: MapMan bin assignment (PLAZA 5.0)

Ribokinase (1):
Actinidia12611

MapMan bin: Carbohydrate metabolism > ribose metabolism
Identifier: 3.8
Parent bin: Carbohydrate metabolism
Child terms with annotated genes: Carbohydrate metabolism > ribose metabolism > ribokinase (1)
